Lipoprotein biosynthesis (N-acyl transfer) in Barrientosiimonas humi

Class: Protein modification. Proteins placed by automatic annotation (unreviewed entries).

Member: apolipoprotein N-acyltransferase (EC 2.3.1.269). Genes: lnt (FB554_1217, A0A542XB74)
  N-terminal S-1,2-diacyl-sn-glyceryl-L-cysteinyl-[lipoprotein] + a glycerophospholipid = N-acyl-S-1,2-diacyl-sn-glyceryl-L-cysteinyl-[lipoprotein] + a 2-acyl-sn-glycero-3-phospholipid + H(+) [RHEA:48228]
